One subsystem of Path2Models BMID000000141332, a genome-scale metabolic model of Sulfurihydrogenibium sp. (strain YO3AOP1): 19 reactions and 28 genes.
The model assigns no subsystems; reactions are grouped by the KEGG pathway of their KEGG reaction, so a group may be only a fragment of its pathway. Arrows are two-way because the pipeline did not curate directions.

reaction | equation | compartment | EC | gene rule | PMID
5-phosphoribosylamine:diphosphate phospho-alpha-D-ribosyltransferase (glutamate-amidating) | H2O + L-glutamine zwitterion + 5-phosphoribosyl diphosphate ⇌ diphosphate(3-) + 5-phosphonato-D-ribosylaminium(1-) + L-glutamate | intracellular | 2.4.2.14 | SYO3AOP1_1102 or MetaCyc_GI6I_1146_MONOMER | -
hydrogen-carbonate:L-glutamine amido-ligase (ADP-forming, carbamate-phosphorylating) | H2O + 2 ATP + L-glutamine zwitterion + bicarbonate ⇌ 2 H(+) + carbamoyl phosphate(2-) + 2 ADP + L-glutamate + phosphate | intracellular | 6.3.5.5 | SYO3AOP1_0243 or SYO3AOP1_0583 or SYO3AOP1_1361 or MetaCyc_GI6I_252_MONOMER or MetaCyc_GI6I_1087_MONOMER or MetaCyc_GI6I_1410_MONOMER | -
carbamoyl-phosphate:L-aspartate carbamoyltransferase | H(+) + N-carbamoyl-L-aspartate(2-) + phosphate ⇌ carbamoyl phosphate(2-) + L-aspartate(1-) | intracellular | 2.1.3.2 | SYO3AOP1_0541 or MetaCyc_GI6I_564_MONOMER | -
IMP:L-aspartate ligase (GDP-forming) | H(+) + IMP(2-) + L-aspartate(1-) + GTP ⇌ 2 H(+) + GDP(2-) + N(6)-(1,2-dicarboxylatoethyl)-AMP(4-) + phosphate | intracellular | 6.3.4.4 | SYO3AOP1_0524 or MetaCyc_GI6I_547_MONOMER | -
N6-(1,2-dicarboxyethyl)AMP AMP-lyase (fumarate-forming) | AMP + fumarate(2-) ⇌ N(6)-(1,2-dicarboxylatoethyl)-AMP(4-) | intracellular | 4.3.2.2 | SYO3AOP1_0819 or MetaCyc_GI6I_857_MONOMER | -
L-Aspartic acid:oxygen oxidoreductase (deaminating) | H2O + dioxygen + L-aspartate(1-) ⇌ NH4(+) + hydrogen peroxide + oxaloacetate | intracellular | 1.4.3.15, 1.4.3.16, 1.4.3.2 | SYO3AOP1_0678 | -
L-Glutamate:ammonia ligase (ADP-forming) | H(+) + L-glutamine zwitterion + ADP + phosphate ⇌ NH4(+) + ATP + L-glutamate | intracellular | 6.3.1.2 | SYO3AOP1_1073 or MetaCyc_GI6I_1117_MONOMER | -
L-Aspartate:2-oxoglutarate aminotransferase | oxaloacetate + L-glutamate ⇌ 2-oxoglutarate + L-aspartate(1-) | intracellular | 2.6.1.1 | SYO3AOP1_0388 | -
L-Glutamate:NADP+ oxidoreductase (transaminating) | H(+) + 2-oxoglutarate + L-glutamine zwitterion + NADPH ⇌ NADP(+) + 2 L-glutamate | intracellular | 1.4.1.13 | SYO3AOP1_0539 or SYO3AOP1_1117 or SYO3AOP1_0388 or MetaCyc_GI6I_562_MONOMER | -
L-glutamate:NAD+ oxidoreductase (transaminating) | H(+) + NADH(2-) + 2-oxoglutarate + L-glutamine zwitterion ⇌ NAD(+) + 2 L-glutamate | intracellular | 1.4.1.14 | SYO3AOP1_0539 or SYO3AOP1_1117 or SYO3AOP1_0388 or MetaCyc_GI6I_562_MONOMER | -
L-glutamine:D-fructose-6-phosphate isomerase (deaminating) | L-glutamine zwitterion + beta-D-fructofuranose 6-phosphate(2-) ⇌ 2-ammonio-2-deoxy-D-glucopyranose 6-phosphate(1-) + L-glutamate | intracellular | 2.6.1.16 | SYO3AOP1_1676 or MetaCyc_GI6I_1727_MONOMER | -
L-Glutamine amidohydrolase | H2O + L-glutamine zwitterion ⇌ NH4(+) + L-glutamate | intracellular | 1.4.1.13, 1.4.7.1, 3.5.1.2, 3.5.1.38, 4.3.3.6, 6.3.5.4, 6.3.5.5 | SYO3AOP1_1073 or MetaCyc_GI6I_252_MONOMER or MetaCyc_GI6I_562_MONOMER or MetaCyc_GI6I_1087_MONOMER or MetaCyc_GI6I_1410_MONOMER or MetaCyc_GI6I_1161_MONOMER | -
L-glutamate:NAD+ oxidoreductase (deaminating) | H2O + NAD(+) + L-glutamate ⇌ H(+) + NADH(2-) + NH4(+) + 2-oxoglutarate | intracellular | 1.4.1.2, 1.4.1.3, 1.4.1.4 | SYO3AOP1_0388 or SYO3AOP1_0539 or SYO3AOP1_1117 | -
L-Glutamate:NADP+ oxidoreductase (deaminating) | H2O + NADP(+) + L-glutamate ⇌ H(+) + NH4(+) + 2-oxoglutarate + NADPH | intracellular | 1.4.1.13, 1.4.1.2, 1.4.1.3, 1.4.1.4 | SYO3AOP1_0388 or SYO3AOP1_0539 or SYO3AOP1_1117 or MetaCyc_GI6I_562_MONOMER | -
L-Alanine:2-oxoglutarate aminotransferase | pyruvate + L-glutamate ⇌ 2-oxoglutarate + L-alanine zwitterion | intracellular | 2.6.1.2 | SYO3AOP1_0388 | -
Carbon-dioxide:ammonia ligase (ADP-forming,carbamate-phosphorylating) | 3 H(+) + carbamoyl phosphate(2-) + 2 ADP + phosphate ⇌ CO(2) + NH4(+) + H2O + 2 ATP | intracellular | 6.3.4.16 | MetaCyc_GI6I_1410_MONOMER | -
L-aspartate:L-glutamine amido-ligase (AMP-forming) | H2O + ATP + L-glutamine zwitterion + L-aspartate(1-) ⇌ H(+) + diphosphate(3-) + AMP + L-asparagine zwitterion + L-glutamate | intracellular | 6.3.5.4 | SYO3AOP1_0539 or SYO3AOP1_1117 | -
L-Citrulline:L-aspartate ligase (AMP-forming) | H(+) + diphosphate(3-) + AMP + (N(omega)-L-arginino)succinate(1-) ⇌ L-citrulline zwitterion + ATP + L-aspartate(1-) | intracellular | 6.3.4.5 | SYO3AOP1_1335 or MetaCyc_GI6I_1384_MONOMER | -
2-(Nomega-L-arginino)succinate arginine-lyase (fumarate-forming) | L-argininium(1+) + fumarate(2-) ⇌ (N(omega)-L-arginino)succinate(1-) | intracellular | 4.3.2.1 | SYO3AOP1_0123 or MetaCyc_GI6I_130_MONOMER | -

Subsystem: Alanine, aspartate and glutamate metabolism